# Butanoate metabolism - Thermoanaerobacterium sp. RBIITD
KEGG pathway thed00650
Organism: Thermoanaerobacterium sp. RBIITD (Prokaryotes > Bacteria > Clostridia > Thermoanaerobacterium)
Projected from a reference pathway through KEGG orthologs, so not all of it need apply to this organism.
Only part of this genome's gene assignments is listed here.
Class: Metabolism > Carbohydrate metabolism

## Reactions
* Pyruvate => Acetyl-CoA. Acetyl-CoA + Formate <=> CoA + Pyruvate (R00212, EC 2.3.1.54). Catalysed by formate C-acetyltransferase: SAMN05660242_1446.
* Crotonoyl-CoA <=> (S)-3-Hydroxybutanoyl-CoA. (S)-3-Hydroxybutanoyl-CoA <=> Crotonoyl-CoA + H2O (R03026, EC 4.2.1.150). Catalysed by short-chain-enoyl-CoA hydratase: SAMN05660242_0577.
